Regulon: L484_019276 targets (part 1 of 2)
Species: Morus notabilis
Database: PlantRegMap
Method: promoter motif matches that lie in conserved elements or pass the FunTFBS conservation filter

Targets with a functional binding site (FunTFBS) (1314):
1-aminocyclopropane-1-carboxylate, Aquaporin, HIPL1, hypothetical, L484_000730, L484_000745, L484_000762, L484_000776, L484_000784, L484_000813, L484_000843, L484_000847, L484_000916, L484_000931, L484_000940, L484_000978, L484_000982, L484_000999, L484_001022, L484_001083, L484_001100, L484_001106, L484_001110, L484_001125, L484_001176,
L484_001189, L484_001207, L484_001250, L484_001370, L484_001377, L484_001379, L484_001399, L484_001403, L484_001416, L484_001440, L484_001481, L484_001535, L484_001596, L484_001604, L484_001652, L484_001680, L484_001742, L484_001773, L484_001798, L484_001800, L484_001801, L484_001808, L484_001818, L484_001859, L484_001939,
L484_001945, L484_001958, L484_001992, L484_002015, L484_002033, L484_002075, L484_002145, L484_002224, L484_002231, L484_002234, L484_002239, L484_002291, L484_002318, L484_002330, L484_002335, L484_002338, L484_002343, L484_002377, L484_002398, L484_002404, L484_002424, L484_002428, L484_002470, L484_002479, L484_002494,
L484_002509, L484_002548, L484_002555, L484_002573, L484_002583, L484_002593, L484_002604, L484_002605, L484_002617, L484_002639, L484_002640, L484_002646, L484_002647, L484_002651, L484_002688, L484_002738, L484_002754, L484_002784, L484_002800, L484_002813, L484_002873, L484_002878, L484_002889, L484_002890, L484_002900,
L484_002920, L484_002940, L484_003010, L484_003050, L484_003067, L484_003071, L484_003079, L484_003080, L484_003113, L484_003246, L484_003261, L484_003280, L484_003289, L484_003290, L484_003307, L484_003319, L484_003324, L484_003339, L484_003369, L484_003456, L484_003458, L484_003466, L484_003477, L484_003478, L484_003494,
L484_003504, L484_003581, L484_003591, L484_003617, L484_003618, L484_003636, L484_003671, L484_003684, L484_003693, L484_003712, L484_003718, L484_003738, L484_003772, L484_003784, L484_003831, L484_003862, L484_003894, L484_003895, L484_003902, L484_003918, L484_003920, L484_003922, L484_003929, L484_003931, L484_003961,
L484_003990, L484_004034, L484_004062, L484_004090, L484_004101, L484_004136, L484_004201, L484_004236, L484_004238, L484_004255, L484_004280, L484_004312, L484_004326, L484_004376, L484_004393, L484_004415, L484_004478, L484_004487, L484_004492, L484_004495, L484_004505, L484_004508, L484_004542, L484_004586, L484_004609,
L484_004618, L484_004643, L484_004679, L484_004697, L484_004702, L484_004704, L484_004750, L484_004758, L484_004771, L484_004784, L484_004799, L484_004819, L484_004820, L484_004826, L484_004828, L484_004857, L484_004869, L484_004870, L484_004893, L484_004903, L484_004916, L484_004918, L484_004962, L484_004964, L484_004970,
L484_004980, L484_004983, L484_005025, L484_005051, L484_005059, L484_005111, L484_005140, L484_005167, L484_005172, L484_005224, L484_005225, L484_005227, L484_005230, L484_005235, L484_005238, L484_005239, L484_005355, L484_005379, L484_005418, L484_005420, L484_005443, L484_005476, L484_005531, L484_005537, L484_005574,
L484_005582, L484_005583, L484_005591, L484_005624, L484_005633, L484_005652, L484_005663, L484_005688, L484_005694, L484_005719, L484_005752, L484_005810, L484_005841, L484_005842, L484_005872, L484_005892, L484_005893, L484_005931, L484_005944, L484_005945, L484_005972, L484_005975, L484_006037, L484_006040, L484_006064,
L484_006068, L484_006129, L484_006161, L484_006162, L484_006169, L484_006176, L484_006217, L484_006218, L484_006279, L484_006295, L484_006305, L484_006375, L484_006392, L484_006411, L484_006541, L484_006544, L484_006569, L484_006621, L484_006631, L484_006637, L484_006651, L484_006695, L484_006696, L484_006726, L484_006827,
L484_006866, L484_006893, L484_006908, L484_006929, L484_006947, L484_007013, L484_007021, L484_007030, L484_007080, L484_007083, L484_007092, L484_007097, L484_007123, L484_007155, L484_007175, L484_007202, L484_007207, L484_007232, L484_007252, L484_007270, L484_007294, L484_007321, L484_007326, L484_007340, L484_007352,
L484_007371, L484_007378, L484_007386, L484_007405, L484_007452, L484_007465, L484_007491, L484_007530, L484_007535, L484_007538, L484_007545, L484_007581, L484_007589, L484_007599, L484_007648, L484_007652, L484_007660, L484_007673, L484_007681, L484_007720, L484_007722, L484_007728, L484_007733, L484_007739, L484_007747,
L484_007752, L484_007767, L484_007788, L484_007806, L484_007837, L484_007848, L484_007869, L484_007903, L484_007917, L484_007921, L484_007965, L484_007977, L484_007994, L484_008006, L484_008025, L484_008028, L484_008048, L484_008055, L484_008093, L484_008125, L484_008133, L484_008135, L484_008181, L484_008193, L484_008224,
L484_008237, L484_008254, L484_008262, L484_008280, L484_008304, L484_008370, L484_008372, L484_008391, L484_008411, L484_008412, L484_008427, L484_008434, L484_008507, L484_008526, L484_008532, L484_008564, L484_008624, L484_008627, L484_008638, L484_008670, L484_008732, L484_008733, L484_008791, L484_008798, L484_008828,
L484_008834, L484_008845, L484_008874, L484_008896, L484_008909, L484_008931, L484_008936, L484_008938, L484_008942, L484_008960, L484_008961, L484_008981, L484_009001, L484_009007, L484_009014, L484_009028, L484_009057, L484_009089, L484_009090, L484_009100, L484_009115, L484_009119, L484_009157, L484_009161, L484_009235,
L484_009328, L484_009349, L484_009361, L484_009397, L484_009406, L484_009407, L484_009408, L484_009418, L484_009478, L484_009493, L484_009508, L484_009534, L484_009546, L484_009579, L484_009583, L484_009632, L484_009637, L484_009651, L484_009663, L484_009681, L484_009682, L484_009690, L484_009705, L484_009739, L484_009763,
L484_009835, L484_009849, L484_009854, L484_009896, L484_009909, L484_009916, L484_009921, L484_009996, L484_010008, L484_010015, L484_010023, L484_010024, L484_010091, L484_010095, L484_010116, L484_010119, L484_010135, L484_010140, L484_010142, L484_010150, L484_010181, L484_010207, L484_010241, L484_010275, L484_010296,
L484_010314, L484_010319, L484_010320, L484_010323, L484_010328, L484_010330, L484_010333, L484_010389, L484_010391, L484_010393, L484_010397, L484_010402, L484_010421, L484_010423, L484_010439, L484_010484, L484_010489, L484_010491, L484_010492, L484_010557, L484_010566, L484_010608, L484_010630, L484_010681, L484_010690,
L484_010731, L484_010734, L484_010756, L484_010847, L484_010869, L484_010894, L484_010896, L484_010899, L484_010934, L484_010967, L484_010975, L484_011006, L484_011043, L484_011056, L484_011066, L484_011135, L484_011145, L484_011166, L484_011167, L484_011171, L484_011176, L484_011179, L484_011182, L484_011207, L484_011215,
L484_011250, L484_011275, L484_011285, L484_011289, L484_011315, L484_011349, L484_011379, L484_011424, L484_011468, L484_011494, L484_011503, L484_011510, L484_011535, L484_011553, L484_011558, L484_011613, L484_011629, L484_011634, L484_011649, L484_011678, L484_011680, L484_011699, L484_011703, L484_011725, L484_011736,
L484_011766, L484_011856, L484_011865, L484_011872, L484_011879, L484_011885, L484_011947, L484_011957, L484_011970, L484_011987, L484_012016, L484_012017, L484_012021, L484_012044, L484_012062, L484_012063, L484_012070, L484_012080, L484_012083, L484_012106, L484_012120, L484_012149, L484_012157, L484_012187, L484_012189,
L484_012234, L484_012243, L484_012261, L484_012276, L484_012291, L484_012343, L484_012344, L484_012352, L484_012370, L484_012446, L484_012463, L484_012486, L484_012487, L484_012497, L484_012503, L484_012520, L484_012521, L484_012528, L484_012545, L484_012548, L484_012581, L484_012638, L484_012666, L484_012768, L484_012803,
L484_012834, L484_012837, L484_012845, L484_012849, L484_012860, L484_012907, L484_012909, L484_012914, L484_012945, L484_012972, L484_012978, L484_013033, L484_013050, L484_013058, L484_013093, L484_013096, L484_013110, L484_013130, L484_013145, L484_013151, L484_013156, L484_013164, L484_013167, L484_013172, L484_013182,
L484_013291, L484_013298, L484_013320, L484_013324, L484_013347, L484_013354, L484_013359, L484_013365, L484_013380, L484_013384, L484_013395, L484_013473, L484_013495, L484_013542, L484_013543, L484_013554, L484_013585, L484_013596, L484_013597, L484_013598, L484_013609, L484_013614, L484_013623, L484_013649, L484_013790,
L484_013793, L484_013801, L484_013807, L484_013825, L484_013957, L484_013977, L484_014014, L484_014033, L484_014055, L484_014081, L484_014097, L484_014099, L484_014101, L484_014118, L484_014144, L484_014149, L484_014152, L484_014179, L484_014204, L484_014205, L484_014208, L484_014211, L484_014213, L484_014219, L484_014241,
L484_014261, L484_014375, L484_014391, L484_014392, L484_014401, L484_014434, L484_014436, L484_014444, L484_014464, L484_014470, L484_014493, L484_014530, L484_014549, L484_014563, L484_014567, L484_014568, L484_014572, L484_014582, L484_014607, L484_014619, L484_014661, L484_014677, L484_014944, L484_014981, L484_015005,
L484_015006, L484_015048, L484_015073, L484_015083, L484_015084, L484_015099, L484_015106, L484_015116, L484_015122, L484_015126, L484_015135, L484_015150, L484_015166, L484_015168, L484_015172, L484_015185, L484_015195, L484_015199, L484_015241, L484_015254, L484_015266, L484_015283, L484_015296, L484_015319, L484_015324,
L484_015325, L484_015349, L484_015358, L484_015363, L484_015388, L484_015434, L484_015458, L484_015459, L484_015464, L484_015467, L484_015520, L484_015524, L484_015540, L484_015569, L484_015622, L484_015641, L484_015646, L484_015668, L484_015681, L484_015708, L484_015742, L484_015752, L484_015769, L484_015787, L484_015819,
L484_015825, L484_015851, L484_015875, L484_015876, L484_015891, L484_015893, L484_015903, L484_015941, L484_015965, L484_015975, L484_015981, L484_015984, L484_015994, L484_016045, L484_016149, L484_016152, L484_016173, L484_016229, L484_016273, L484_016295, L484_016316, L484_016362, L484_016410, L484_016435, L484_016442,
L484_016444, L484_016469, L484_016498, L484_016516, L484_016523, L484_016558, L484_016588, L484_016607, L484_016608, L484_016656, L484_016726, L484_016769, L484_016774, L484_016791, L484_016810, L484_016813, L484_016862, L484_016903, L484_016918, L484_016951, L484_016952, L484_016970, L484_017019, L484_017058, L484_017082,
L484_017107, L484_017137, L484_017140, L484_017221, L484_017238, L484_017248, L484_017271, L484_017298, L484_017314, L484_017337, L484_017370, L484_017377, L484_017402, L484_017431, L484_017432, L484_017439, L484_017459, L484_017466, L484_017488, L484_017499, L484_017532, L484_017602, L484_017626, L484_017638, L484_017645,
L484_017650, L484_017664, L484_017692, L484_017708, L484_017715, L484_017721, L484_017742, L484_017767, L484_017768, L484_017769, L484_017784, L484_017828, L484_017842, L484_017902, L484_017921, L484_017940, L484_017958, L484_017963, L484_018006, L484_018033, L484_018034, L484_018087, L484_018089, L484_018093, L484_018094,
L484_018149, L484_018207, L484_018211, L484_018231, L484_018253, L484_018257, L484_018337, L484_018408, L484_018441, L484_018453, L484_018496, L484_018535, L484_018543, L484_018568, L484_018573, L484_018607, L484_018626, L484_018652, L484_018657, L484_018668, L484_018669, L484_018673, L484_018722, L484_018779, L484_018839,
L484_018859, L484_018942, L484_018970, L484_018996, L484_019011, L484_019021, L484_019022, L484_019025, L484_019036, L484_019037, L484_019039, L484_019041, L484_019063, L484_019089, L484_019107, L484_019122, L484_019155, L484_019165, L484_019183, L484_019186, L484_019188, L484_019213, L484_019227, L484_019232, L484_019274,
L484_019280, L484_019289, L484_019301, L484_019353, L484_019368, L484_019419, L484_019426, L484_019432, L484_019444, L484_019452, L484_019462, L484_019485, L484_019488, L484_019492, L484_019501, L484_019505, L484_019514, L484_019516, L484_019539, L484_019609, L484_019613, L484_019636, L484_019639, L484_019658, L484_019661,
L484_019696, L484_019705, L484_019749, L484_019758, L484_019768, L484_019781, L484_019798, L484_019803, L484_019813, L484_019817, L484_019839, L484_019844, L484_019845, L484_019860, L484_019887, L484_019891, L484_019902, L484_019915, L484_019916, L484_019938, L484_019963, L484_019967, L484_020072, L484_020078, L484_020083,
L484_020143, L484_020171, L484_020190, L484_020191, L484_020220, L484_020225, L484_020246, L484_020280, L484_020319, L484_020355, L484_020362, L484_020367, L484_020403, L484_020415, L484_020442, L484_020469, L484_020501, L484_020512, L484_020517, L484_020519, L484_020534, L484_020535, L484_020560, L484_020561, L484_020563,
L484_020567, L484_020573, L484_020708, L484_020711, L484_020742, L484_020765, L484_020818, L484_020820, L484_020837, L484_020845, L484_020925, L484_020928, L484_020932, L484_020960, L484_020967, L484_020976, L484_021001, L484_021002, L484_021029, L484_021040, L484_021058, L484_021067, L484_021125, L484_021129, L484_021167,
L484_021182, L484_021195, L484_021209, L484_021213, L484_021223, L484_021271, L484_021285, L484_021296, L484_021308, L484_021384, L484_021385, L484_021388, L484_021462, L484_021464, L484_021473, L484_021474, L484_021479, L484_021490, L484_021491, L484_021504, L484_021510, L484_021540, L484_021565, L484_021584, L484_021594,
L484_021622, L484_021660, L484_021668, L484_021671, L484_021672, L484_021693, L484_021701, L484_021702, L484_021731, L484_021736, L484_021779, L484_021780, L484_021783, L484_021784, L484_021787, L484_021834, L484_021836, L484_021837, L484_021922, L484_021958, L484_021976, L484_021983, L484_021989, L484_022009, L484_022046,
L484_022055, L484_022066, L484_022090, L484_022123, L484_022129, L484_022162, L484_022165, L484_022179, L484_022191, L484_022194, L484_022198, L484_022212, L484_022222, L484_022271, L484_022278, L484_022306, L484_022325, L484_022328, L484_022329, L484_022353, L484_022354, L484_022360, L484_022362, L484_022370, L484_022414,
L484_022429, L484_022437, L484_022441, L484_022450, L484_022454, L484_022455, L484_022492, L484_022514, L484_022519, L484_022568, L484_022571, L484_022582, L484_022607, L484_022609, L484_022615, L484_022622, L484_022623, L484_022638, L484_022654, L484_022665, L484_022666, L484_022690, L484_022697, L484_022703, L484_022723,
L484_022724, L484_022751, L484_022796, L484_022810, L484_022818, L484_022859, L484_022870, L484_022894, L484_022912, L484_022941, L484_022960, L484_022972, L484_022975, L484_022980, L484_023017, L484_023052, L484_023122, L484_023141, L484_023218, L484_023251, L484_023255, L484_023264, L484_023265, L484_023266, L484_023301,
L484_023311, L484_023348, L484_023358, L484_023372, L484_023438, L484_023452, L484_023489, L484_023491, L484_023505, L484_023521, L484_023522, L484_023532, L484_023541, L484_023590, L484_023595, L484_023628, L484_023704, L484_023721, L484_023768, L484_023818, L484_023858, L484_023895, L484_023896, L484_023970, L484_023980,
L484_024010, L484_024040, L484_024061, L484_024069, L484_024132, L484_024155, L484_024157, L484_024201, L484_024209, L484_024213, L484_024243, L484_024268, L484_024310, L484_024332, L484_024355, L484_024384, L484_024395, L484_024420, L484_024454, L484_024456, L484_024471, L484_024475, L484_024476, L484_024490, L484_024545,
L484_024647, L484_024701, L484_024705, L484_024751, L484_024768, L484_024771, L484_024777, L484_024820, L484_024832, L484_024842, L484_024843, L484_024851, L484_024889, L484_024907, L484_024910, L484_024979, L484_024997, L484_025002, L484_025087, L484_025162, L484_025195, L484_025196, L484_025200, L484_025203, L484_025217,
L484_025220, L484_025222, L484_025225, L484_025280, L484_025302, L484_025313, L484_025346, L484_025394, L484_025508, L484_025518, L484_025548, L484_025572, L484_025603, L484_025615, L484_025635, L484_025671, L484_025678, L484_025686, L484_025705, L484_025735, L484_025736, L484_025778, L484_025857, L484_025895, L484_025907,
L484_025918, L484_025951, L484_026036, L484_026088, L484_026114, L484_026155, L484_026183, L484_026186, L484_026190, L484_026196, L484_026245, L484_026249, L484_026252, L484_026266, L484_026270, L484_026273, L484_026280, L484_026285, L484_026286, L484_026287, L484_026301, L484_026358, L484_026361, L484_026362, L484_026391,
L484_026442, L484_026460, L484_026499, L484_026595, L484_026609, L484_026648, L484_026649, L484_026673, L484_026690, L484_026699, L484_026730, L484_026744, L484_026782, L484_026817, L484_026828, L484_026875, L484_026876, L484_026897, L484_026908, L484_026950, L484_027027, L484_027055, L484_027075, L484_027077, L484_027159,
L484_027185, L484_027187, L484_027208, L484_027212, L484_027219, L484_027223, L484_027229, L484_027253, L484_027260, L484_027270, L484_027275, L484_027277, L484_027279, L484_027305, L484_027307, L484_027310, L484_027314, L484_027328, L484_027347, L484_027348, L484_027349, L484_027350, L484_027410, L484_027431, L484_027451,
L484_027454, L484_027486, L484_027514, L484_027523, L484_027529, L484_027549, L484_027567, L484_027574, L484_027577, L484_027585, L484_027615, L484_027617, L484_027629, L484_027670, L484_027681, L484_027704, L484_027709, L484_027754, L484_027765, L484_027814, L484_027815, L484_027822, L484_027825, L484_027829, L484_027833,
L484_027835, L484_027842, L484_027921, L484_027958, L484_028018, L484_028023, L484_028030, L484_028037, L484_028048, L484_028055, L484_028100, MLO-like, Probable, Retrovirus-related

Targets with a motif in a conserved element (2359):
Adenylosuccinate ADP-ribosylation Cytochrome Early Floral Glycinin L484_000651 L484_000672 L484_000687 L484_000699 L484_000700 L484_000731 L484_000759 L484_000760 L484_000788 L484_000790 L484_000795 L484_000803 L484_000858 L484_000870 L484_000872 L484_000896 L484_000911 L484_000914 L484_000929
L484_000949 L484_000961 L484_000979 L484_000984 L484_000998 L484_001034 L484_001039 L484_001040 L484_001041 L484_001044 L484_001046 L484_001079 L484_001080 L484_001082 L484_001094 L484_001099 L484_001123 L484_001139 L484_001166 L484_001172 L484_001175 L484_001199 L484_001215 L484_001216 L484_001220
L484_001229 L484_001264 L484_001317 L484_001334 L484_001347 L484_001353 L484_001374 L484_001386 L484_001418 L484_001457 L484_001475 L484_001485 L484_001516 L484_001519 L484_001520 L484_001530 L484_001566 L484_001601 L484_001629 L484_001631 L484_001649 L484_001658 L484_001659 L484_001666 L484_001672
L484_001676 L484_001681 L484_001695 L484_001702 L484_001720 L484_001721 L484_001732 L484_001734 L484_001739 L484_001764 L484_001769 L484_001770 L484_001777 L484_001823 L484_001870 L484_001873 L484_001883 L484_001886 L484_001895 L484_001898 L484_001918 L484_001930 L484_001946 L484_001951 L484_001957
L484_001969 L484_001970 L484_001973 L484_001977 L484_001993 L484_001996 L484_002004 L484_002027 L484_002048 L484_002062 L484_002077 L484_002092 L484_002126 L484_002129 L484_002142 L484_002143 L484_002147 L484_002181 L484_002186 L484_002190 L484_002194 L484_002222 L484_002230 L484_002236 L484_002249
L484_002275 L484_002277 L484_002281 L484_002284 L484_002296 L484_002298 L484_002305 L484_002309 L484_002315 L484_002323 L484_002333 L484_002384 L484_002385 L484_002388 L484_002396 L484_002416 L484_002453 L484_002472 L484_002504 L484_002519 L484_002529 L484_002567 L484_002572 L484_002602 L484_002606
L484_002608 L484_002609 L484_002619 L484_002671 L484_002682 L484_002689 L484_002707 L484_002718 L484_002719 L484_002720 L484_002734 L484_002743 L484_002744 L484_002756 L484_002762 L484_002778 L484_002782 L484_002798 L484_002799 L484_002814 L484_002817 L484_002829 L484_002837 L484_002846 L484_002864
L484_002884 L484_002901 L484_002917 L484_002931 L484_002974 L484_002979 L484_002988 L484_003011 L484_003012 L484_003020 L484_003045 L484_003061 L484_003064 L484_003072 L484_003074 L484_003089 L484_003141 L484_003143 L484_003144 L484_003153 L484_003159 L484_003163 L484_003167 L484_003176 L484_003180
L484_003181 L484_003209 L484_003212 L484_003213 L484_003215 L484_003233 L484_003235 L484_003245 L484_003247 L484_003257 L484_003291 L484_003293 L484_003294 L484_003327 L484_003331 L484_003349 L484_003363 L484_003379 L484_003384 L484_003438 L484_003452 L484_003454 L484_003480 L484_003488 L484_003490
L484_003508 L484_003526 L484_003547 L484_003559 L484_003565 L484_003569 L484_003576 L484_003578 L484_003584 L484_003586 L484_003598 L484_003613 L484_003623 L484_003637 L484_003641 L484_003652 L484_003654 L484_003656 L484_003661 L484_003678 L484_003681 L484_003700 L484_003705 L484_003708 L484_003714
L484_003729 L484_003731 L484_003754 L484_003755 L484_003760 L484_003793 L484_003806 L484_003808 L484_003817 L484_003820 L484_003822 L484_003837 L484_003844 L484_003850 L484_003881 L484_003884 L484_003886 L484_003888 L484_003896 L484_003899 L484_003909 L484_003917 L484_003921 L484_003939 L484_003941
L484_003946 L484_003948 L484_003952 L484_003960 L484_003965 L484_004001 L484_004003 L484_004007 L484_004042 L484_004049 L484_004072 L484_004086 L484_004092 L484_004093 L484_004100 L484_004115 L484_004123 L484_004127 L484_004133 L484_004156 L484_004168 L484_004182 L484_004184 L484_004193 L484_004233
L484_004249 L484_004282 L484_004292 L484_004309 L484_004310 L484_004318 L484_004319 L484_004323 L484_004336 L484_004344 L484_004364 L484_004365 L484_004377 L484_004378 L484_004387 L484_004410 L484_004425 L484_004454 L484_004456 L484_004459 L484_004461 L484_004463 L484_004469 L484_004480 L484_004482
L484_004488 L484_004502 L484_004509 L484_004528 L484_004531 L484_004536 L484_004537 L484_004538 L484_004553 L484_004563 L484_004569 L484_004581 L484_004599 L484_004600 L484_004611 L484_004652 L484_004655 L484_004663 L484_004665 L484_004675 L484_004754 L484_004789 L484_004794 L484_004807 L484_004812
L484_004814 L484_004830 L484_004840 L484_004846 L484_004855 L484_004864 L484_004871 L484_004895 L484_004931 L484_004934 L484_004935 L484_004937 L484_004941 L484_004943 L484_004947 L484_004969 L484_004995 L484_005011 L484_005015 L484_005020 L484_005023 L484_005027 L484_005033 L484_005058 L484_005073
L484_005074 L484_005077 L484_005081 L484_005120 L484_005124 L484_005127 L484_005132 L484_005135 L484_005137 L484_005169 L484_005170 L484_005171 L484_005198 L484_005202 L484_005206 L484_005218 L484_005240 L484_005241 L484_005260 L484_005297 L484_005315 L484_005316 L484_005331 L484_005383 L484_005428
L484_005442 L484_005444 L484_005446 L484_005461 L484_005500 L484_005503 L484_005504 L484_005506 L484_005507 L484_005508 L484_005518 L484_005535 L484_005541 L484_005552 L484_005561 L484_005562 L484_005563 L484_005565 L484_005575 L484_005589 L484_005598 L484_005607 L484_005634 L484_005637 L484_005664
L484_005666 L484_005671 L484_005672 L484_005725 L484_005729 L484_005774 L484_005779 L484_005798 L484_005808 L484_005813 L484_005857 L484_005858 L484_005867 L484_005883 L484_005887 L484_005888 L484_005889 L484_005907 L484_005915 L484_005923 L484_005930 L484_005933 L484_005939 L484_005965 L484_005969
L484_005974 L484_005978 L484_006014 L484_006029 L484_006036 L484_006046 L484_006054 L484_006077 L484_006091 L484_006092 L484_006118 L484_006120 L484_006123 L484_006148 L484_006152 L484_006153 L484_006164 L484_006166 L484_006180 L484_006182 L484_006190 L484_006198 L484_006219 L484_006222 L484_006226
